Organism: Sequoiadendron giganteum
Source: MapMan bin assignment (PLAZA 5.0)

Component NDUFA1 (1):
SEGI_21984

Component NDUFA13 (1):
SEGI_11387

Component NDUFA2 (1):
SEGI_29862

Component NDUFA3 (1):
SEGI_10139

Component NDUFA5 (1):
SEGI_14933

Component NDUFA6 (2):
SEGI_02182, SEGI_36145

Component NDUFA7 (2):
SEGI_27681, SEGI_31914

Component NDUFA8 (1):
SEGI_25177

Component NDUFA9 (2):
SEGI_11456, SEGI_20632

MapMan bin: Cellular respiration > oxidative phosphorylation > NADH dehydrogenase complex > non-core modules > alpha subcomplex
Identifier: 2.4.1.4.1
Parent bin: Cellular respiration > oxidative phosphorylation > NADH dehydrogenase complex > non-core modules
Child terms with annotated genes: Cellular respiration > oxidative phosphorylation > NADH dehydrogenase complex > non-core modules > alpha subcomplex > component NDUFA1 (1); Cellular respiration > oxidative phosphorylation > NADH dehydrogenase complex > non-core modules > alpha subcomplex > component NDUFA13 (1); Cellular respiration > oxidative phosphorylation > NADH dehydrogenase complex > non-core modules > alpha subcomplex > component NDUFA2 (1); Cellular respiration > oxidative phosphorylation > NADH dehydrogenase complex > non-core modules > alpha subcomplex > component NDUFA3 (1); Cellular respiration > oxidative phosphorylation > NADH dehydrogenase complex > non-core modules > alpha subcomplex > component NDUFA5 (1); Cellular respiration > oxidative phosphorylation > NADH dehydrogenase complex > non-core modules > alpha subcomplex > component NDUFA6 (2); Cellular respiration > oxidative phosphorylation > NADH dehydrogenase complex > non-core modules > alpha subcomplex > component NDUFA7 (2); Cellular respiration > oxidative phosphorylation > NADH dehydrogenase complex > non-core modules > alpha subcomplex > component NDUFA8 (1); Cellular respiration > oxidative phosphorylation > NADH dehydrogenase complex > non-core modules > alpha subcomplex > component NDUFA9 (2)
